N(7)-methylguanine-tRNA biosynthesis in Solibacillus isronensis B3W22

Class: tRNA modification. Proteins placed by automatic annotation (unreviewed entries).

Member: tRNA (guanine(46)-N(7))-methyltransferase (EC 2.1.1.33). Genes: trmB (B857_03361, K1KVF4)
  guanosine(46) in tRNA + S-adenosyl-L-methionine = N(7)-methylguanosine(46) in tRNA + S-adenosyl-L-homocysteine [RHEA:42708]
